Organism: Psychrobacillus insolitus. Proteins placed by automatic annotation (unreviewed entries).

Sub-pathway: FMN from riboflavin (ATP route)
Step 1 of 1: riboflavin kinase (EC 2.7.1.26); FAD synthase (EC 2.7.7.2). Genes: C7437_101944 (A0A2W7MKH2)
  riboflavin + ATP = FMN + ADP + H(+) [RHEA:14357]
  FMN + ATP + H(+) = FAD + diphosphate [RHEA:17237]

Pathway: FMN biosynthesis (cofactor biosynthesis) in Psychrobacillus insolitus.
